Organism: Carpinus fangiana
Source: MapMan bin assignment (PLAZA 5.0)

Genes assigned to this bin (2):
- Cfa007431
- Cfa019100

MapMan bin: External stimuli response > carbon dioxide > sensing and signalling > signal transducer kinase (CBC)
Identifier: 26.2.1.4
Parent bin: External stimuli response > carbon dioxide > sensing and signalling
